Methionine and cysteine metabolism in Medicago truncatula

Organism: Medicago truncatula. PlantSEED functional roles with their genes and reactions; genes were assigned by protein similarity to curated Arabidopsis enzymes.

1-aminocyclopropane-1-carboxylate synthase (EC 4.4.1.14)
  genes: Medtr8g098930.1, Medtr6g091760.1, Medtr8g101820.1, Medtr8g101750.1, Medtr8g028600.1, Medtr7g079080.1, Medtr3g103550.1, Medtr5g015020.1, Medtr4g097540.1
  S-Adenosyl-L-methionine <=> H+ + 5-Methylthioadenosine + 1-Aminocyclopropane-1-carboxylate
5'-methylthioadenosine nucleosidase (EC 3.2.2.16)
  genes: Medtr3g117700.1
  H2O + 5-Methylthioadenosine <=> Adenine + 5-Methylthio-D-ribose
5-methylthioribose kinase (EC 2.7.1.100)
  genes: Medtr1g107235.1
  ATP + 5-Methylthio-D-ribose <=> ADP + H+ + methylthioribose-1-phosphate
Methylthioribose-1-phosphate isomerase (EC 5.3.1.23)
  genes: Medtr2g042450.1
  methylthioribose-1-phosphate <=> methylthioribulose-1-phosphate
Methylthioribulose-1-phosphate dehydratase (EC 4.2.1.109)
  genes: Medtr2g079110.1
  methylthioribulose-1-phosphate => H2O + 2,3-diketo5-methylthio-1-phosphopentane
2,3-diketo-5-methylthiopentyl-1-phosphate enolase-phosphatase (EC 3.1.3.77)
  genes: Medtr2g079110.1
  2,3-diketo5-methylthio-1-phosphopentane <=> 2-Hydroxy-3-keto-5-methylthiopentenyl-1-phosphate
  H2O + 2-Hydroxy-3-keto-5-methylthiopentenyl-1-phosphate => Phosphate + 1,2-dihydroxy-3-keto-5-methylthiopentene
1,2-dihydroxy-3-keto-5-methylthiopentene dioxygenase (EC 1.13.11.54)
  genes: Medtr1g102870.1, Medtr1g102890.1
  O2 + 1,2-dihydroxy-3-keto-5-methylthiopentene => Formate + 2 H+ + 4-methylthio 2-oxobutyrate
Adenosylhomocysteinase (EC 3.3.1.1)
  genes: Medtr3g084340.1, Medtr8g083090.1
  H2O + S-Adenosyl-homocysteine <=> Homocysteine + Adenosine
Homocysteine S-methyltransferase (EC 2.1.1.10)
  genes: Medtr7g095280.1, Medtr5g056640.1, Medtr1g103290.1
  S-Adenosyl-L-methionine + Homocysteine <=> S-Adenosyl-homocysteine + L-Methionine + H+
  Homocysteine + S-Methyl-L-methionine <=> 2 L-Methionine + H+
S-adenosylmethionine synthetase (EC 2.5.1.6)
  genes: Medtr7g110310.1, Medtr2g046710.1, Medtr4g123810.1, Medtr7g102120.2, Medtr1g063060.5
  H2O + ATP + L-Methionine => Phosphate + PPi + S-Adenosyl-L-methionine
Homoserine kinase (EC 2.7.1.39)
  genes: Medtr5g099180.1
  ATP + L-Homoserine <=> ADP + H+ + O-Phospho-L-homoserine
Cystathionine beta-lyase (EC 4.4.1.8)
  genes: Medtr1g064320.1
  H2O + L-Cystathionine <=> NH3 + Pyruvate + Homocysteine
5-methyltetrahydropteroyltriglutamate--homocysteine methyltransferase (EC 2.1.1.14)
  genes: Medtr3g079640.1, Medtr6g027920.2, Medtr7g086300.1
  Homocysteine + 5-Methyltetrahydropteroyltri-L-glutamate => L-Methionine + tetrahydropteroyl tri-L-glutamate
  Homocysteine + 5-Methyltetrahydrofolate => L-Methionine + Tetrahydrofolate
Methionine S-methyltransferase (EC 2.1.1.12)
  genes: Medtr2g005110.1
  S-Adenosyl-L-methionine + L-Methionine <=> S-Adenosyl-homocysteine + S-Methyl-L-methionine
Cysteine synthase (EC 2.5.1.47)
  genes: Medtr4g087510.1, Medtr4g087490.1, Medtr4g087520.1, Medtr1g081640.1, Medtr1g081625.1, Medtr5g006340.2, Medtr1g103690.1, Medtr1g081610.1, Medtr7g078070.1
  Acetyl-CoA + L-Serine + H2S <=> CoA + Acetate + L-Cysteine
Serine acetyltransferase (EC 2.3.1.30)
  genes: Medtr8g028040.1, Medtr5g095470.1, Medtr3g058410.1, Medtr5g023760.1
  Acetyl-CoA + L-Serine + H2S <=> CoA + Acetate + L-Cysteine

Class: Amino acids

MetaCyc pathways covered: S-adenosyl-L-methionine cycle II; S-methyl-L-methionine cycle; L-methionine biosynthesis II (plants); homocysteine and cysteine interconversion